Lipoprotein biosynthesis (diacylglyceryl transfer) in Achromobacter kerstersii

Class: Protein modification. Proteins placed by automatic annotation (unreviewed entries).

Member: phosphatidylglycerol--prolipoprotein diacylglyceryl transferase (EC 2.5.1.145). Genes: lgt (LMG3441_05504, A0A6S7AQQ2)
  L-cysteinyl-[prolipoprotein] + a 1,2-diacyl-sn-glycero-3-phospho-(1'-sn-glycerol) = an S-1,2-diacyl-sn-glyceryl-L-cysteinyl-[prolipoprotein] + sn-glycerol 1-phosphate + H(+) [RHEA:56712]
